MapMan bin: Protein modification > lipidation > glycophosphatidylinositol (GPI) anchor addition > GPI transamidase complex > component GAA1
Species: Sorghum bicolor
Database: MapMan bin assignment (PLAZA 5.0)
Identifier: 18.3.4.2.5
Parent bin: Protein modification > lipidation > glycophosphatidylinositol (GPI) anchor addition > GPI transamidase complex

Genes assigned to this bin (2):
- Sobic.006G102200
- LOC110433371 (glycosylphosphatidylinositol anchor attachment 1 protein-like)
